Organism: Homo sapiens
Evidence: text mining, prediction, high-throughput screens or automatic expansion of pathway diagrams; not curated as such by hand

Text-mined or predicted regulation:
1. CDK1 (Cyclin-dependent kinase 1) acts on [this gene product] [NetworKIN; PMID 17570479]
2. MAPK14 (Mitogen-activated protein kinase 14) acts on [this gene product] [NetworKIN; PMID 17570479]
3. Transcription factors without a cited paper, each regulates transcription of [this gene product]: BHLHE40, CEBPD, CTCFL, CUX1, E2F7, GATA6, KDM5B, MAZ, MBD3, MYNN, NEUROD1, NFKB1, SMAD5, SOX9 [ReMap, DoRothEA confidence D]; CEBPA, CTCF, E2F1, ESR1, ETS1, FOXA1, GATA3, HNF4A, MITF, SOX2, STAT1, TAL1, TFAP2C, ZNF263 [PAZAR, DoRothEA confidence D]; EGR1 [JASPAR, PAZAR, ReMap, DoRothEA confidence B]; GATA1 [ENCODE-proximal]; GATA2 [ENCODE-proximal, PAZAR, DoRothEA confidence D]; ZBTB7A [ARACNe-GTEx, ReMap, DoRothEA confidence C]
4. Phosphorylation at Ser666 by CDK1 [KEA; PMID 17570479]; GSK3B [KEA; PMID 17570479]; MAPK14 [KEA; PMID 17570479]

Target: ZFPM1
Identifier: Q8IX07
Protein name: Zinc finger protein ZFPM1